Heme O biosynthesis in Legionella worsleiensis

Class: Porphyrin-containing compound metabolism. Proteins placed by automatic annotation (unreviewed entries).

Sub-pathway: heme O from protoheme
Step 1 of 1: heme o synthase (EC 2.5.1.141). Genes: cyoE (Lwor_0477, A0A0W1AK04)
  heme b + (2E,6E)-farnesyl diphosphate + H2O = Fe(II)-heme o + diphosphate [RHEA:28070]
